One subsystem of EMBL GEMs Aliterella atlantica CENA595, a genome-scale metabolic model of Aliterella atlantica CENA595: 5 reactions and 8 genes.
The model file names no subsystems; reactions are grouped by the subsystem or pathway that their identifiers have in BiGG, VMH, KEGG or MetaCyc, so a group may be only a fragment of its pathway.

1. Lacaldehyde reductase (R-propane-1,2-diol forming), EC 1.1.1.77
   H+ + D-Lactaldehyde + NADH <=> (R)-Propane-1,2-diol + NAD+  (cytosol)

2. Methylglyoxal synthase, EC 4.2.3.3
   Dihydroxyacetone phosphate => Methylglyoxal + Phosphate  (cytosol)
   Genes: WP_045055453.1 (can also be spontaneous)

3. Aldose reductase (methylglyoxal), EC 1.1.1.-
   H+ + Methylglyoxal + NADPH => Acetol + NADP+  (cytosol)
   Genes: WP_045054901.1 or WP_045055305.1 or WP_045055394.1

4. Lactoylglutathione lyase, EC 4.4.1.5
   Reduced glutathione + Methylglyoxal => (R)-S-Lactoylglutathione  (cytosol)
   Genes: WP_045055017.1 or WP_045055328.1 or WP_045055479.1

5. Hydroxyacylglutathione hydrolase, EC 3.1.2.6
   H2O + (R)-S-Lactoylglutathione => Reduced glutathione + H+ + D-Lactate  (cytosol)
   Genes: WP_045054547.1

Subsystem: Methylglyoxal Metabolism